phloridzin biosynthesis

Organism: Zea mays HP301
Source: MaizeGDB_E2P2_HP301 E2P2 pathway table (computationally predicted pathway/genome database)

Identifier: PWY-6515
Pathway class: Flavonoid Biosynthesis
Expected taxonomic range: Viridiplantae
Expected taxonomic range: Viridiplantae
References: PMID 20356611, 20410591

Summary (from the reference record of this pathway):
phlorizin is a phenylproponoid derivative also known as phloretin 2-beta glucoside, it is a dihydrochalcone and the structure closely resembles the precursors chalcones [PMID 20356611]. phlorizin was first discovered in 1835 as a bitter tasting compound in barks of apple trees. Its distribution in the plant kingdom seems more widely present in the Malus species. Tissue distribution of the compound differs considerably; in Malus pumila and Lithocarpus polystachyus it mainly exists in fruits, in Malus hupehensis it is found in the stem and root barks, young leaves and fruits. The root bark contained more of it than the stem bark [PMID 20410591]. In Malus domestica, 90% of the soluble phenolics in the leaves is that of the dihydrochalcone phlorizin. This compound has been used for medicinal properties for a long time, modern medicine uses it in the control of blood sugar levels, protective agent to the heart from scavenging oxygen free radicals and antioxidant injuries. Studies have also shown that phlorizin has estrogenic and antiestrogenic activities [PMID 20410591]. Dihydrochalcones are related to flavonoids but very less is known about their biosynthetic route, some enzymes have been cloned and it seems to depend on the presence of a dehydrogenase that can convert the substrate p-dihydrocoumaroyl-CoA from 4-coumaroyl-CoA. No phlorizin biosynthesis occurs in Pyrus communis which is a closely related species of apples. This is due to the absence of the enzyme capable of catalyzing the first step of the biosynthesis namely the formation of p-dihydrocoumaroyl-CoA from 4-coumaroyl-CoA.

Reaction steps:
1. (E)-4-coumaroyl-CoA + NADPH + H+ => dihydro-4-coumaroyl-CoA + NADP+ (EC 1.3.1.117; RXN-11467)
   no enzyme is linked to this step in the database
2. dihydro-4-coumaroyl-CoA + 3 malonyl-CoA + 3 H+ => phloretin + 4 coenzyme A + 3 CO2 (EC 2.3.1.74; RXN-11468)
   enzyme: chalcone synthase, encoded by Zm00027ab045730, Zm00027ab114100, Zm00027ab201190, Zm00027ab201220, Zm00027ab225580
3. UDP-α-D-glucose + phloretin => phlorizin + UDP (EC 2.4.1.357; RXN-11465)
   no enzyme is linked to this step in the database

Genes (5): Zm00027ab045730, Zm00027ab114100, Zm00027ab201190, Zm00027ab201220, Zm00027ab225580
